Organism: Silvanigrella aquatica. Proteins placed by automatic annotation (unreviewed entries).

Member: 6-carboxytetrahydropterin synthase (EC 4.1.2.50). Genes: AXG55_02245 (A0A1L4CXY6), AXG55_09360 (A0A1L4D1M1)
  7,8-dihydroneopterin 3'-triphosphate + H2O = 6-carboxy-5,6,7,8-tetrahydropterin + triphosphate + acetaldehyde + 2 H(+) [RHEA:27966]
Member: 7-carboxy-7-deazaguanine synthase (EC 4.3.99.3). Genes: queE (AXG55_02240, A0A1L4CXY4)
  6-carboxy-5,6,7,8-tetrahydropterin + H(+) = 7-carboxy-7-carbaguanine + NH4(+) [RHEA:27974]

Pathway: 7-cyano-7-deazaguanine biosynthesis (purine metabolism) in Silvanigrella aquatica.
